Protein lipoylation via endogenous pathway in Pseudodesulfovibrio aespoeensis Aspo-2

Class: Protein modification. Proteins placed by automatic annotation (unreviewed entries).

Sub-pathway: protein N(6)-(lipoyl)lysine from octanoyl-[acyl-carrier-protein]
Step 1 of 2: lipoyl(octanoyl) transferase (EC 2.3.1.181). Genes: lipB (Daes_2302, E6VTM0)
  octanoyl-[ACP] + L-lysyl-[protein] = N(6)-octanoyl-L-lysyl-[protein] + holo-[ACP] + H(+) [RHEA:17665]
Step 2 of 2: lipoyl synthase (EC 2.8.1.8). Genes: lipA (Daes_2303, E6VTM1)
  [[Fe-S] cluster scaffold protein carrying a second [4Fe-4S](2+) cluster] + N(6)-octanoyl-L-lysyl-[protein] + 2 oxidized [2Fe-2S]-[ferredoxin] + 2 S-adenosyl-L-methionine + 4 H(+) = [[Fe-S] cluster scaffold protein] + N(6)-[(R)-dihydrolipoyl]-L-lysyl-[protein] + 4 Fe(3+) + 2 hydrogen sulfide + 2 5'-deoxyadenosine + 2 L-methionine + 2 reduced [2Fe-2S]-[ferredoxin] [RHEA:16585]
